# External stimuli response > gravity > sensing and signalling > transcription factor (SHR)

Organism: Malus domestica
Source: MapMan bin assignment (PLAZA 5.0)

Genes assigned to this bin (3):
- MD02G1185900
- MD04G1046000
- MD15G1307800

Identifier: 26.3.1.4
Parent bin: External stimuli response > gravity > sensing and signalling
